Organism: Candidatus Protochlamydia amoebophila UWE25, genome GCF_000011565.2 (Chlamydiota); 1 of 4 orthologous groups of one pathway present.

- ProC, Pyrroline-5-carboxylate reductase (COG0345; EC 1.5.1.2): PC_RS05460 (WP_011175682.1, 264 aa)
Not found in this genome: ProB (COG0263), ProA (COG0014), OCDMu (COG2423)

Pathway or system: Proline biosynthesis.
